FMN biosynthesis in Ruegeria halocynthiae

Class: Cofactor biosynthesis. Proteins placed by automatic annotation (unreviewed entries).

Sub-pathway: FMN from riboflavin (ATP route)
Step 1 of 1: riboflavin kinase (EC 2.7.1.26); FAD synthase (EC 2.7.7.2). Genes: SAMN05444358_1011569 (A0A1H2VSN7)
  riboflavin + ATP = FMN + ADP + H(+) [RHEA:14357]
  FMN + ATP + H(+) = FAD + diphosphate [RHEA:17237]
